Pyridoxal 5'-phosphate biosynthesis in Amycolatopsis rhizosphaerae

Class: Cofactor biosynthesis. Proteins placed by automatic annotation (unreviewed entries).

Member: pyridoxal 5'-phosphate synthase (glutamine hydrolyzing) (EC 4.3.3.6). Genes: pdxS (FNH05_21190, A0A558C7G0)
  aldehydo-D-ribose 5-phosphate + D-glyceraldehyde 3-phosphate + L-glutamine = pyridoxal 5'-phosphate + L-glutamate + phosphate + 3 H2O + H(+) [RHEA:31507]
Member: pyridoxal 5'-phosphate synthase (glutamine hydrolyzing) (EC 4.3.3.6); glutaminase (EC 3.5.1.2). Genes: pdxT (FNH05_21185, A0A558C7P8)
  aldehydo-D-ribose 5-phosphate + D-glyceraldehyde 3-phosphate + L-glutamine = pyridoxal 5'-phosphate + L-glutamate + phosphate + 3 H2O + H(+) [RHEA:31507]
  L-glutamine + H2O = L-glutamate + NH4(+) [RHEA:15889]
